Organism: Paracoccus shanxieyensis. Proteins placed by automatic annotation (unreviewed entries).

Sub-pathway: L-tryptophan from chorismate
Step 1 of 5: anthranilate synthase (EC 4.1.3.27). Genes: trpE (GL284_12180, A0A6L6J2M9)
  chorismate + L-glutamine = anthranilate + pyruvate + L-glutamate + H(+) [RHEA:21732]
Step 2 of 5: anthranilate phosphoribosyltransferase (EC 2.4.2.18). Genes: trpD (GL284_12155, A0A6L6IYN5)
  N-(5-phospho-beta-D-ribosyl)anthranilate + diphosphate = 5-phospho-alpha-D-ribose 1-diphosphate + anthranilate [RHEA:11768]
Step 3 of 5: phosphoribosylanthranilate isomerase (EC 5.3.1.24). Genes: trpF (GL284_06130, A0A6L6IZ24)
  N-(5-phospho-beta-D-ribosyl)anthranilate = 1-(2-carboxyphenylamino)-1-deoxy-D-ribulose 5-phosphate [RHEA:21540]
Step 4 of 5: indole-3-glycerol-phosphate synthase (EC 4.1.1.48). Genes: trpC (GL284_12145, A0A6L6J2R1)
  1-(2-carboxyphenylamino)-1-deoxy-D-ribulose 5-phosphate + H(+) = (1S,2R)-1-C-(indol-3-yl)glycerol 3-phosphate + CO2 + H2O [RHEA:23476]
Step 5 of 5: tryptophan synthase (EC 4.2.1.20). Genes: trpB (GL284_06125, A0A6L6IUI9), trpA (GL284_15305, A0A6L6J313)
  (1S,2R)-1-C-(indol-3-yl)glycerol 3-phosphate + L-serine = D-glyceraldehyde 3-phosphate + L-tryptophan + H2O [RHEA:10532]

Pathway: L-tryptophan biosynthesis (amino-acid biosynthesis) in Paracoccus shanxieyensis.
